EMBL GEMs Mycobacterium moriokaense CIP105393: Aromatic Compounds Degradation, B Ketoadipate pathway
Organism: Mycobacterium moriokaense CIP105393
5 reactions and 6 genes.
The model file names no subsystems; reactions are grouped by the subsystem or pathway that their identifiers have in BiGG, VMH, KEGG or MetaCyc, so a group may be only a fragment of its pathway.

1. Benzoate 1,2-dioxygenase (BZ12DOX), EC 1.14.12.10
   H+ + NADH + O2 + Benzoate -> NAD+ + Cis-1,2-Dihydroxycyclohexa-3,5-diene-1-carboxylate  (cytosol)
   Genes: WP_083150184.1 and WP_083155855.1 and WP_083155959.1

2. 1,2-dihydrodihydroxybenzoate dehydrogenase (BZDIOLDH), EC 1.3.1.25
   NAD+ + Cis-1,2-Dihydroxycyclohexa-3,5-diene-1-carboxylate -> CO2 + NADH + Catechol  (cytosol)
   Genes: WP_083149465.1

3. 3-oxoadipate enol-lactone hydrolase (OXOAEL), EC 3.1.1.24
   H2O + 5-Oxo-4,5-dihydrofuran-2-acetate -> H+ + 3-Oxoadipate  (cytosol)
   Genes: WP_083151978.1 or WP_083157255.1

4. Protocatechuate 3 4 dioxygenase (PCADYOX), EC 1.13.11.3
   O2 + 3,4-Dihydroxybenzoate -> 2 H+ + Cis,cis-Butadiene-1,2,4-tricarboxylate  (cytosol)

5. MUCCY kt (MUCCY_kt), EC 5.5.1.2
   H+ + Cis,cis-Butadiene-1,2,4-tricarboxylate -> 4-Carboxymuconolactone  (cytosol)